A KEGG organism pathway
Organism: Aedes aegypti (yellow fever mosquito) (Eukaryotes > Animals > Insects > Diptera)
Derived from the reference map by orthology, which does not show that the pathway is active here.

[Interactions and regulation (reference wiring, genes placed by orthology)]
* Ctu1 activates Ctu2.
* Nfs1 activates Uba4.
* Urm1 activates Uba4.

[Genes]
* Nfs1 (5573821): probable cysteine desulfurase, mitochondrial [K04487; EC 2.8.1.7]
* Urm1 (5570952): ubiquitin-related modifier 1 homolog isoform X1 [K12161]
* Uba4 (5565143): adenylyltransferase and sulfurtransferase MOCS3 [K11996; EC 2.7.7.80, 2.8.1.11]
* Ctu1 (5574642): cytoplasmic tRNA 2-thiolation protein 1 [K14168; EC 2.7.7.-]
* Ctu2 (5573416): cytoplasmic tRNA 2-thiolation protein 2 [K14169]

This pathway is Sulfur relay system - Aedes aegypti (yellow fever mosquito).
KEGG pathway aag04122
Class: Genetic Information Processing > Folding, sorting and degradation
